Organism: Rhodoferax saidenbachensis. Proteins placed by automatic annotation (unreviewed entries).

Sub-pathway: dimethylallyl diphosphate from (2E)-4-hydroxy-3-methylbutenyl diphosphate
Step 1 of 1: 4-hydroxy-3-methylbut-2-enyl diphosphate reductase (EC 1.17.7.4). Genes: ispH (RS694_15540, A0A1P8KCQ6)
  dimethylallyl diphosphate + 2 oxidized [2Fe-2S]-[ferredoxin] + H2O = (2E)-4-hydroxy-3-methylbut-2-enyl diphosphate + 2 reduced [2Fe-2S]-[ferredoxin] + 2 H(+) [RHEA:24825]
  isopentenyl diphosphate + 2 oxidized [2Fe-2S]-[ferredoxin] + H2O = (2E)-4-hydroxy-3-methylbut-2-enyl diphosphate + 2 reduced [2Fe-2S]-[ferredoxin] + 2 H(+) [RHEA:24488]

Pathway: dimethylallyl diphosphate biosynthesis (isoprenoid biosynthesis) in Rhodoferax saidenbachensis.
